Organism: Cenchrus purpureus
Source: MapMan bin assignment (PLAZA 5.0)

Genes assigned to this bin (7):
GWHGAORA031680, GWHGAORA044733, GWHGAORA016361, GWHGAORA065332, GWHGAORA031665, GWHGAORA014524, GWHGAORA034761

MapMan bin: Protein homeostasis > ubiquitin-proteasome system > ubiquitin-fold protein deconjugation > SUMO deconjugation > protease (OTS)
Identifier: 19.2.3.2.3
Parent bin: Protein homeostasis > ubiquitin-proteasome system > ubiquitin-fold protein deconjugation > SUMO deconjugation
